Organism: Triticum dicoccoides
Source: MapMan bin assignment (PLAZA 5.0)

Genes assigned to this bin (2):
- LOC119366537 (farnesylcysteine lyase-like)
- TRIDC2AG080410

MapMan bin: Protein modification > lipidation > Cys-linked prenylation > farnesyl-L-cysteine lyase (FLCY)
Identifier: 18.3.2.2
Parent bin: Protein modification > lipidation > Cys-linked prenylation
